Organism: Roseisalinus antarcticus. Proteins placed by automatic annotation (unreviewed entries).

Member: trehalose-phosphatase (EC 3.1.3.12). Genes: otsB (ROA7023_01504, A0A1Y5SFL2)
  alpha,alpha-trehalose 6-phosphate + H2O = alpha,alpha-trehalose + phosphate [RHEA:23420]

Pathway: trehalose biosynthesis (glycan biosynthesis) in Roseisalinus antarcticus.
